KBase model GCF_000981545.1: Phenylalanine, tyrosine and tryptophan biosynthesis
Organism: Candidatus Filomicrobium marinum
19 reactions and 17 genes.
The model file names no subsystems; reactions are grouped by the subsystem or pathway that their identifiers have in BiGG, VMH, KEGG or MetaCyc, so a group may be only a fragment of its pathway.

1. ATP:shikimate 3-phosphotransferase, EC 2.7.1.71
   ATP + Shikimate <=> ADP + H+ + 3-phosphoshikimate  (cytosol)
   Genes: YBN1229_RS03520
   KEGG R02412

2. Phosphoenolpyruvate:3-phosphoshikimate 5-O-(1-carboxyvinyl)-transferase, EC 2.5.1.19
   Phosphoenolpyruvate + 3-phosphoshikimate <=> Phosphate + 5-O--1-Carboxyvinyl-3-phosphoshikimate  (cytosol)
   Genes: YBN1229_RS07930
   KEGG R03460

3. 5-O-(1-Carboxyvinyl)-3-phosphoshikimate phosphate-lyase (chorismate-forming), EC 4.2.3.5
   5-O--1-Carboxyvinyl-3-phosphoshikimate => Phosphate + Chorismate  (cytosol)
   Genes: YBN1229_RS10675
   KEGG R01714

4. Chorismate pyruvate-lyase (amino-accepting), EC 4.1.3.27
   L-Glutamine + Chorismate => Pyruvate + L-Glutamate + H+ + Anthranilate  (cytosol)
   Genes: YBN1229_RS13560 and YBN1229_RS13550
   KEGG R00986

5. N-(5-Phospho-D-ribosyl)anthranilate:pyrophosphate phosphoribosyl-transferase, EC 2.4.2.18
   Anthranilate + PRPP => PPi + H+ + N-5-phosphoribosyl-anthranilate  (cytosol)
   Genes: YBN1229_RS13545
   KEGG R01073

6. N-(5-Phospho-beta-D-ribosyl)anthranilate ketol-isomerase, EC 5.3.1.24
   N-5-phosphoribosyl-anthranilate <=> 1-(2-carboxyphenylamino)-1-deoxyribulose 5-phosphate  (cytosol)
   Genes: YBN1229_RS07960
   KEGG R03509

7. 1-(2-Carboxyphenylamino)-1-deoxy-D-ribulose-5-phosphate carboxy-lyase(cyclizing), EC 4.1.1.48
   H+ + 1-(2-carboxyphenylamino)-1-deoxyribulose 5-phosphate => H2O + CO2 + Indoleglycerol phosphate  (cytosol)
   Genes: YBN1229_RS13540
   KEGG R03508

8. (1S,2R)-1-C-(indol-3-yl)glycerol 3-phosphate D-glyceraldehyde-3-phosphate-lyase, EC 4.1.2.8, 4.2.1.20
   Indoleglycerol phosphate <=> Glyceraldehyde3-phosphate + indol  (cytosol)
   Genes: YBN1229_RS07980 and YBN1229_RS07965
   KEGG R02340

9. L-serine hydro-lyase (adding indole; L-tryptophan-forming), EC 4.2.1.122, 4.2.1.20
   L-Serine + indol => H2O + L-Tryptophan  (cytosol)
   Genes: YBN1229_RS07980 and YBN1229_RS07965
   KEGG R00674

10. chorismate pyruvate-lyase (amino-accepting; anthranilate-forming), EC 4.1.3.27
   NH3 + Chorismate => H2O + Pyruvate + H+ + Anthranilate  (cytosol)
   Genes: YBN1229_RS13560 and YBN1229_RS13550
   KEGG R00985

11. Chorismate pyruvatemutase, EC 5.4.99.5
   Chorismate => Prephenate  (cytosol)
   KEGG R01715

12. Prephenate:NAD+ oxidoreductase(decarboxylating), EC 1.3.1.12
   NAD + Prephenate => NADH + CO2 + p-hydroxyphenylpyruvate  (cytosol)
   Genes: YBN1229_RS10015
   KEGG R01728

13. Prephenate:NADP+ oxidoreductase(decarboxylating), EC 1.3.1.13
   NADP + Prephenate => NADPH + CO2 + p-hydroxyphenylpyruvate  (cytosol)
   Genes: YBN1229_RS10015
   KEGG R01730

14. prephenate hydro-lyase (decarboxylating; phenylpyruvate-forming), EC 4.2.1.51, 4.2.1.91
   H+ + Prephenate => H2O + CO2 + Phenylpyruvate  (cytosol)
   Genes: YBN1229_RS08875
   KEGG R01373

15. L-arogenate:2-oxoglutarate aminotransferase, EC 2.6.1.57, 2.6.1.78
   Oxaloacetate + Pretyrosine <=> L-Aspartate + Prephenate  (cytosol)
   Genes: YBN1229_RS10020
   KEGG R01731

16. Shikimate:NADP+ 3-oxidoreductase, EC 1.1.1.25, 1.1.1.282
   NADP + Shikimate <=> NADPH + H+ + 3-Dehydroshikimate  (cytosol)
   Genes: YBN1229_RS04845
   KEGG R02413

17. Phosphoenolpyruvate:D-erythrose-4-phosphate C-(1-carboxyvinyl)transferase (phosphate hydrolysing, 2-carboxy-2-oxoethyl-forming), EC 2.5.1.54, 4.1.2.15
   H2O + Phosphoenolpyruvate + D-Erythrose4-phosphate => Phosphate + DAHP  (cytosol)
   Genes: YBN1229_RS13100
   KEGG R01826

18. 2-Dehydro-3-deoxy-D-arabino-heptonate 7-phosphate phosphate-lyase (cyclyzing), EC 4.2.3.4
   DAHP => Phosphate + 5-Dehydroquinate  (cytosol)
   Genes: YBN1229_RS03515
   KEGG R03083

19. 3-Dehydroquinate hydro-lyase, EC 4.2.1.10
   5-Dehydroquinate => H2O + 3-Dehydroshikimate  (cytosol)
   Genes: YBN1229_RS00105
   KEGG R03084

Genes: YBN1229_RS07980, YBN1229_RS07965, YBN1229_RS03520, YBN1229_RS10015, YBN1229_RS03515, YBN1229_RS13560, YBN1229_RS13550, YBN1229_RS04845, YBN1229_RS08875, YBN1229_RS10675, YBN1229_RS10020, YBN1229_RS07960, YBN1229_RS13545, YBN1229_RS07930, YBN1229_RS00105, YBN1229_RS13100, YBN1229_RS13540